Organism: Fragaria vesca
Source: MapMan bin assignment (PLAZA 5.0)

Kinase (2):
FvH4_6g54240, FvH4_4g22800

Dehydrogenase (1):
FvH4_4g33450

Lysine (7):
FvH4_7g12060, FvH4_6g14490, FvH4_5g27660, FvH4_2g00280, FvH4_2g00640, FvH4_2g09380, FvH4_2g02700

Bifunctional homoserine dehydrogenase and kinase (1):
FvH4_2g00800

Homoserine kinase (1):
FvH4_2g16830

Methionine (15):
FvH4_4g01130 FvH4_3g19790 FvH4_1g08940 FvH4_2g23130 FvH4_2g05040 FvH4_5g27550 FvH4_4g01140 FvH4_3g27060 FvH4_2g02150 FvH4_1g28390 FvH4_3g30150 FvH4_4g27410 FvH4_6g48090 FvH4_2g41260 FvH4_4g00800

Threonine (3):
FvH4_1g08110, FvH4_4g03760, FvH4_6g34290

Isoleucine (14):
FvH4_2g32430 FvH4_2g02760 FvH4_5g10890 FvH4_3g07270 FvH4_1g18510 FvH4_1g22510 FvH4_6g27150 FvH4_7g06770 FvH4_6g24920 FvH4_2g32420 FvH4_3g22680 FvH4_7g04190 FvH4_2g02870 FvH4_1g00350

MapMan bin: Amino acid metabolism > biosynthesis > aspartate family > aspartate-derived amino acids
Identifier: 4.1.2.2
Parent bin: Amino acid metabolism > biosynthesis > aspartate family
Child terms with annotated genes: Amino acid metabolism > biosynthesis > aspartate family > aspartate-derived amino acids > aspartate kinase (2); Amino acid metabolism > biosynthesis > aspartate family > aspartate-derived amino acids > aspartate-semialdehyde dehydrogenase (1); Amino acid metabolism > biosynthesis > aspartate family > aspartate-derived amino acids > lysine (7); Amino acid metabolism > biosynthesis > aspartate family > aspartate-derived amino acids > bifunctional homoserine dehydrogenase and aspartate kinase (1); Amino acid metabolism > biosynthesis > aspartate family > aspartate-derived amino acids > homoserine kinase (1); Amino acid metabolism > biosynthesis > aspartate family > aspartate-derived amino acids > methionine (15); Amino acid metabolism > biosynthesis > aspartate family > aspartate-derived amino acids > threonine (3); Amino acid metabolism > biosynthesis > aspartate family > aspartate-derived amino acids > isoleucine (14)
